Organism: Anthoceros agrestis
Source: MapMan bin assignment (PLAZA 5.0)

Genes assigned to this bin (1):
- AagrBONN_evm.TU.Sc2ySwM_340.422

MapMan bin: Protein translocation > nucleus > nucleocytoplasmic transport > cargo receptor activities > transport karyopherin (XPO5)
Identifier: 23.5.1.2.13
Parent bin: Protein translocation > nucleus > nucleocytoplasmic transport > cargo receptor activities
